FMN biosynthesis in Paracidovorax avenae ATCC 19860

Class: Cofactor biosynthesis. Proteins placed by automatic annotation (unreviewed entries).

Sub-pathway: FMN from riboflavin (ATP route)
Step 1 of 1: riboflavin kinase (EC 2.7.1.26); FAD synthase (EC 2.7.7.2). Genes: Acav_3319 (F0Q9W1)
  riboflavin + ATP = FMN + ADP + H(+) [RHEA:14357]
  FMN + ATP + H(+) = FAD + diphosphate [RHEA:17237]
